Organism: Legionella norrlandica. Proteins placed by automatic annotation (unreviewed entries).

Member. Genes: EP47_10830 (A0A0A2SRI7)
  C-terminal L-cysteinyl-[HypE protein] + carbamoyl phosphate + ATP + H2O = C-terminal S-carboxamide-L-cysteinyl-[HypE protein] + AMP + phosphate + diphosphate + H(+) [RHEA:55636]

Pathway: [NiFe] hydrogenase maturation (protein modification) in Legionella norrlandica.
